Heme O biosynthesis in Cupriavidus cauae

Class: Porphyrin-containing compound metabolism. Proteins placed by automatic annotation (unreviewed entries).

Sub-pathway: heme O from protoheme
Step 1 of 1: heme o synthase (EC 2.5.1.141). Genes: ctaB (F1599_15270, A0A5M8AI05)
  heme b + (2E,6E)-farnesyl diphosphate + H2O = Fe(II)-heme o + diphosphate [RHEA:28070]
